Malonyl-CoA biosynthesis in Chryseobacterium pennae

Class: Lipid metabolism. Proteins placed by automatic annotation (unreviewed entries).

Sub-pathway: malonyl-CoA from acetyl-CoA
Step 1 of 1: biotin carboxylase (EC 6.3.4.14). Genes: accC (DRF65_09510, A0A3D9C9X3)
  N(6)-biotinyl-L-lysyl-[protein] + hydrogencarbonate + ATP = N(6)-carboxybiotinyl-L-lysyl-[protein] + ADP + phosphate + H(+) [RHEA:13501]
Step 1 of 1: acetyl-CoA carboxytransferase (EC 2.1.3.15). Genes: accA (DRF65_09555, A0A3D9CAY3), accD (DRF65_02305, A0A3D9CF82)
  N(6)-carboxybiotinyl-L-lysyl-[protein] + acetyl-CoA = N(6)-biotinyl-L-lysyl-[protein] + malonyl-CoA [RHEA:54728]
